Organism: Photobacterium marinum. Proteins placed by automatic annotation (unreviewed entries).

Member: diacylglycerol O-acyltransferase (EC 2.3.1.20). Genes: C942_01597 (L8JJR3)
  an acyl-CoA + a 1,2-diacyl-sn-glycerol = a triacyl-sn-glycerol + CoA [RHEA:10868]

Pathway: triacylglycerol biosynthesis (glycerolipid metabolism) in Photobacterium marinum.
